CDP-diacylglycerol biosynthesis in Nocardioides agri

Class: Phospholipid metabolism. Proteins placed by automatic annotation (unreviewed entries).

Sub-pathway: CDP-diacylglycerol from sn-glycerol 3-phosphate
Step 3 of 3: phosphatidate cytidylyltransferase (EC 2.7.7.41). Genes: GON03_03820 (A0A6L6XNH7)
  a 1,2-diacyl-sn-glycero-3-phosphate + CTP + H(+) = a CDP-1,2-diacyl-sn-glycerol + diphosphate [RHEA:16229]
